# RNA polymerase - Metamycoplasma canadense
KEGG pathway mcan03020
Organism: Metamycoplasma canadense (Prokaryotes > Bacteria > Mycoplasmatota > Metamycoplasma)
Derived from the reference map by orthology, which does not show that the pathway is active here.
Only part of this genome's gene assignments is listed here.
Class: Genetic Information Processing > Transcription

Genes
rpoA (MCAN360_0691): DNA-directed RNA polymerase subunit alpha [K03040; EC 2.7.7.6]
rpoB (MCAN360_0643): DNA-directed RNA polymerase subunit beta [K03043; EC 2.7.7.6]
rpoC (MCAN360_0646): DNA-directed RNA polymerase subunit beta' [K03046; EC 2.7.7.6]
